Mycolic acid biosynthesis in Nocardioides eburneiflavus

Class: Lipid metabolism. Proteins placed by automatic annotation (unreviewed entries).

Member: enoyl-[acyl-carrier-protein] reductase (NADH) (EC 1.3.1.9). Genes: fabI (EXE59_19610, A0A4Z1CMU7)
  a 2,3-saturated acyl-[ACP] + NAD(+) = a (2E)-enoyl-[ACP] + NADH + H(+) [RHEA:10240]
